Ribosome - Haloarcula hispanica N601
KEGG pathway hhn03010
Organism: Haloarcula hispanica N601 (Prokaryotes > Archaea > Methanobacteriota > Haloarcula)
The steps and any description are KEGG's general ones. This genome's genes are matched to them by orthology.
Class: Genetic Information Processing > Translation

Genes
* HISP_04290: 30S ribosomal protein S2 [K02967]
* HISP_10950: 30S ribosomal protein S3 [K02982]
* HISP_04240: 30S ribosomal protein S4 [K02986]
* HISP_10880: 30S ribosomal protein S5 [K02988]
* HISP_14510: 30S ribosomal protein S7 [K02992]
* HISP_10905: 30S ribosomal protein S8 [K02994]
* HISP_04270: 30S ribosomal protein S9 [K02996]
* rps10p (HISP_14440): 30S ribosomal protein S10 [K02946]
* HISP_04245: 30S ribosomal protein S11 [K02948]
* HISP_14515: 30S ribosomal protein S12 [K02950]
* HISP_04235: 30S ribosomal protein S13 [K02952]
* HISP_10910: 30S ribosomal protein S14 [K02954]
* HISP_10240: 30S ribosomal protein S15 [K02956]
* HISP_10935: 30S ribosomal protein S17 [K02961]
* rps19p (HISP_10960): 30S ribosomal protein S19 [K02965]
* HISP_10255: 30S ribosomal protein S3 [K02984]
* HISP_10920: 30S ribosomal protein S4 [K02987]
* HISP_13655: 30S ribosomal protein S6 [K02991]
* HISP_10595: 30S ribosomal protein S8 [K02995]
* HISP_04215: 30S ribosomal protein S17 [K02962]
* HISP_19785: 30S ribosomal protein S17 [K02962]
* HISP_02300: 30S ribosomal protein S19 [K02966]
* rps24e (HISP_14850): 30S ribosomal protein S24 [K02974]
* HISP_03770: 30S ribosomal protein S27 [K02978]
* HISP_14855: 30S ribosomal protein S27 [K02977]
* rps28e (HISP_04440): 30S ribosomal protein S28 [K02979]
* HISP_10180: 50S ribosomal protein L1 [K02863]
* rpl2p (HISP_10965): 50S ribosomal protein L2P [K02886]
* HISP_10980: 50S ribosomal protein L3 [K02906]
* HISP_10915: 50S ribosomal protein L5 [K02931]
* HISP_10900: 50S ribosomal protein L6 [K02933]
* HISP_10185: 50S ribosomal protein L10 [K02864]
* HISP_10175: 50S ribosomal protein L11 [K02867]
* rpl12p (HISP_10190): 50S ribosomal protein L12 [K02869]
* HISP_04265: 50S ribosomal protein L13 [K02871]
* HISP_10930: 50S ribosomal protein L14 [K02874]
* HISP_10870: 50S ribosomal protein L15 [K02876]
* HISP_10885: 50S ribosomal protein L18 [K02881]
* HISP_10955: 50S ribosomal protein L22 [K02890]
* HISP_10970: 50S ribosomal protein L23 [K02892]
* rpl24p (HISP_10925): 50S ribosomal protein L24 [K02895]
* HISP_10945: 50S ribosomal protein L29 [K02904]
* HISP_10875: 50S ribosomal protein L30 [K02907]
* rpl4lp (HISP_10975): 50S ribosomal protein L4 [K02930]
* rpl7ae (HISP_04435): 50S ribosomal protein L7 [K02936]
* HISP_14220: 50S ribosomal protein L16 [K02866]
* HISP_13015: 50S ribosomal protein L15 [K02877]
* HISP_04260: 50S ribosomal protein L18 [K02883]
* rpl19e (HISP_10890): 50S ribosomal protein L19 [K02885]
* HISP_05165: 50S ribosomal protein L21 [K02889]
* HISP_04445: 50S ribosomal protein L24 [K02896]
* HISP_01990: 50S ribosomal protein L31 [K02910]
* HISP_10895: 50S ribosomal protein L32 [K02912]
* HISP_07370: 50S ribosomal protein L37 [K02922]
* HISP_11255: 50S ribosomal protein L37 [K02921]
* HISP_01985: 50S ribosomal protein L39 [K02924]
* rpl40e (HISP_00490): 50S ribosomal protein L40 [K02927]
* rpl44e (HISP_03775): 50S ribosomal protein L44 [K02929]
* HISP_02010: 50S ribosomal protein LX [K02944]
* HISP_09355: 16S ribosomal RNA [K01977]
* HISP_01245: 16S ribosomal RNA [K01977]
* HISP_15865: 16S ribosomal RNA [K01977]
* HISP_01255: 23S ribosomal RNA [K01980]
* HISP_15870: 23S ribosomal RNA [K01980]
* HISP_09350: 23S ribosomal RNA [K01980]
* HISP_01260: 5S ribosomal RNA [K01985]
* HISP_09345: 5S ribosomal RNA [K01985]
* HISP_15875: 5S ribosomal RNA [K01985]
* HISP_18755: 5S ribosomal RNA [K01985]
